PTK6 Regulates Proteins Involved in RNA Processing

Organism: Xenopus tropicalis
Source: Reactome R-XTR-8849468

Inferred computationally, by protein orthology, from the curated human pathway; names of forms and residue numbers follow that pathway's proteins.

Parent pathway: Signaling by PTK6

Evidence (PubMed): 15471878, 19439179, 10913193, 16179349

Steps in order:

Step 1: PTK6 translocates to the nucleus
Equation: p-Y342-PTK6 (ptk6) [cytosol] => p-Y342-PTK6 (ptk6) [nucleoplasm]
Where:
  p-Y342-PTK6 (ptk6): with O4'-phospho-L-tyrosine at 342
Evidence (PubMed): 10913193
Leads to: step 6, step 7, step 2, step 5

Step 2: PTK6 binds KHDRBS1
Equation: p-Y342-PTK6 (ptk6) + KHDRBS1 => p-Y342-PTK6:KHDRBS1
Takes place in: nucleoplasm
Where:
  p-Y342-PTK6:KHDRBS1 = complex of p-Y342-PTK6 (ptk6), KHDRBS1
Evidence (PubMed): 10913193
Leads to: step 3

Step 3: PTK6 phosphorylates KHDRBS1
Equation: 3 ATP + p-Y342-PTK6:KHDRBS1 => 3 ADP + phospho-khdrbs1 + p-Y342-PTK6 (ptk6)
Takes place in: nucleoplasm
Catalysed by: p-Y342-PTK6:KHDRBS1, protein tyrosine kinase activity (active unit: p-Y342-PTK6 (ptk6)) (EC 2.7.10.2)
Where:
  phospho-khdrbs1: with O4'-phospho-L-tyrosine at 435, O4'-phospho-L-tyrosine at 440, O4'-phospho-L-tyrosine at 443
Evidence (PubMed): 12482964, 10913193, 16179349
Leads to: step 4

Step 4: Phosphorylated KHDRBS1 translocates to the cytosol
Equation: phospho-khdrbs1 [nucleoplasm] => phospho-khdrbs1 [cytosol]
Evidence (PubMed): 16179349

Step 5: PTK6 phosphorylates SFPQ
Equation: SFPQ + ATP => ADP + phospho-sfpq
Takes place in: nucleoplasm
Catalysed by: p-Y342-PTK6 (ptk6), protein tyrosine kinase activity (active unit: p-Y342-PTK6 (ptk6)) (EC 2.7.10.2)
Where:
  phospho-sfpq: with O4'-phospho-L-tyrosine
Evidence (PubMed): 19439179

Step 6: PTK6 phosphorylates KHDRBS3
Equation: khdrbs3 + ATP => ADP + phospho-khdrbs3
Takes place in: nucleoplasm
Catalysed by: p-Y342-PTK6 (ptk6), protein tyrosine kinase activity (active unit: p-Y342-PTK6 (ptk6)) (EC 2.7.10.2)
Where:
  phospho-khdrbs3: with O4'-phospho-L-tyrosine
Evidence (PubMed): 15471878

Step 7: PTK6 phosphorylates KHDRBS2
Equation: ATP + khdrbs2 => phospho-khdrbs2 + ADP
Takes place in: nucleoplasm
Catalysed by: p-Y342-PTK6 (ptk6), protein tyrosine kinase activity (active unit: p-Y342-PTK6 (ptk6)) (EC 2.7.10.2)
Where:
  phospho-khdrbs2: with O4'-phospho-L-tyrosine
Evidence (PubMed): 15471878

Participating genes (5): khdrbs1, khdrbs2, khdrbs3, ptk6, sfpq